One subsystem of EMBL GEMs Amycolatopsis rubida DSM 44637, a genome-scale metabolic model of Amycolatopsis rubida DSM 44637: 3 reactions and 5 genes.
The model file names no subsystems; reactions are grouped by the subsystem or pathway that their identifiers have in BiGG, VMH, KEGG or MetaCyc, so a group may be only a fragment of its pathway.

1. Alcohol dehydrogenase  glycerol  NADP, EC 1.1.1.72
   D-Glyceraldehyde + H+ + NADPH → Glycerol + NADP+  (cytosol)
   Genes: WP_093575427.1 or WP_093576291.1

2. Dihydroxyacetone kinase, EC 2.7.1.29
   ATP + Dihydroxyacetone → ADP + Dihydroxyacetone phosphate + H+  (cytosol)
   Genes: WP_067589607.1

3. D-Glyceraldehyde dehydrogenase, EC 1.2.1.3
   D-Glyceraldehyde + H2O + NAD+ → (R)-Glycerate + 2 H+ + NADH  (cytosol)
   Genes: WP_093572905.1 or WP_093575518.1

Subsystem: Glycerolipid metabolism